One subsystem of Path2Models BMID000000140718, a genome-scale metabolic model of Acidovorax citrulli (strain AAC00-1): 4 reactions and 7 genes.
The model assigns no subsystems; reactions are grouped by the KEGG pathway of their KEGG reaction, so a group may be only a fragment of its pathway. Arrows are two-way because the pipeline did not curate directions.

reaction | equation | compartment | EC | gene rule | PMID
L-glutamate:NAD+ oxidoreductase (deaminating) | H2O + NAD(+) + L-glutamate <=> H(+) + NADH(2-) + NH4(+) + 2-oxoglutarate | intracellular | 1.4.1.2, 1.4.1.3, 1.4.1.4 | Aave_0188 or Aave_0966 or Aave_1009 or Aave_3888 | -
L-Alanine:NAD+ oxidoreductase (deaminating) | H2O + L-alanine zwitterion + NAD(+) <=> H(+) + NADH(2-) + NH4(+) + pyruvate | intracellular | 1.4.1.1 | Aave_1237 | -
ATP:acetate phosphotransferase | acetyl phosphate(2-) + ADP <=> acetate + ATP | intracellular | 2.7.2.1, 2.7.2.15 | MetaCyc_GI5W_4305_MONOMER | -
acetyl-CoA:phosphate acetyltransferase | CoA + acetyl phosphate(2-) <=> acetyl-CoA(4-) + phosphate | intracellular | 2.3.1.8 | MetaCyc_GI5W_4821_MONOMER | -

Subsystem: Taurine and hypotaurine metabolism